A KEGG organism pathway
Organism: Lactococcus garvieae Lg2 (Prokaryotes > Bacteria > Bacilli > Lactococcus)
Genes are placed on KEGG's reference pathway by orthology. The organism may not use every step.

Reaction sequence 1 (genes listed for only part of it):
1. Phosphoenolpyruvate + D-Erythrose 4-phosphate => 2-Dehydro-3-deoxy-D-arabino-heptonate 7-phosphate. Phosphoenolpyruvate + D-Erythrose 4-phosphate + H2O <=> 2-Dehydro-3-deoxy-D-arabino-heptonate 7-phosphate + Orthophosphate (R01826, EC 2.5.1.54). Catalysed by 3-deoxy-7-phosphoheptulonate synthase: LCGL_0063.
2. 2-Dehydro-3-deoxy-D-arabino-heptonate 7-phosphate => 3-Dehydroquinate. 2-Dehydro-3-deoxy-D-arabino-heptonate 7-phosphate <=> 3-Dehydroquinate + Orthophosphate (R03083, EC 4.2.3.4). Catalysed by 3-dehydroquinate synthase: LCGL_0458.
3. 3-Dehydroquinate <=> 3-Dehydroshikimate. 3-Dehydroquinate <=> 3-Dehydroshikimate + H2O (R03084, EC 4.2.1.10). Catalysed by 3-dehydroquinate dehydratase I: LCGL_0564.
4. 3-Dehydroshikimate <=> Shikimate. Reaction R02413. No gene is listed for this step.
5. Shikimate => Shikimate 3-phosphate. ATP + Shikimate <=> ADP + Shikimate 3-phosphate (R02412, EC 2.7.1.71). Catalysed by shikimate kinase: LCGL_0472.
6. Shikimate 3-phosphate <=> 5-O-(1-Carboxyvinyl)-3-phosphoshikimate. Phosphoenolpyruvate + Shikimate 3-phosphate <=> Orthophosphate + 5-O-(1-Carboxyvinyl)-3-phosphoshikimate (R03460, EC 2.5.1.19). Catalysed by 3-phosphoshikimate 1-carboxyvinyltransferase: LCGL_0471.
7. 5-O-(1-Carboxyvinyl)-3-phosphoshikimate => Chorismate. 5-O-(1-Carboxyvinyl)-3-phosphoshikimate <=> Chorismate + Orthophosphate (R01714, EC 4.2.3.5). Catalysed by chorismate synthase: LCGL_0463.

Further reactions:
- Chorismate <=> Prephenate (R01715, EC 5.4.99.5). Catalysed by chorismate mutase: LCGL_1908.

This pathway is Phenylalanine, tyrosine and tryptophan biosynthesis - Lactococcus garvieae Lg2.
KEGG pathway lgv00400
Class: Metabolism > Amino acid metabolism
